Organism: Acer truncatum
Source: MapMan bin assignment (PLAZA 5.0)

Systemic signalling (16):
Atru.chr3.392, Atru.chr3.363, Atru.chr3.394, Atru.chr3.368, Atru.chr3.366, Atru.chr3.393, Atru.chr3.371, Atru.chr3.367, Atru.chr3.365, Atru.chr13.2328, Atru.chr5.1258, Atru.BG.238.p, Atru.chr6.2152, Atru.chr3.391, Atru.chr3.383, Atru.chr3.395

Nitrate system (14):
Atru.chr11.2081, Atru.chr3.3559, Atru.chr5.128, Atru.chr3.3562, Atru.chr6.2263, Atru.chr11.2084, Atru.chr9.1944, Atru.chr8.1828, Atru.chr11.1341, Atru.chr11.2082, Atru.chr3.3561, Atru.chr9.1346, Atru.chr9.2594, Atru.chr8.1829

Nitrate (3):
Atru.chr13.1323, Atru.chr13.1367, Atru.chr5.2694

Ammonium (5):
Atru.chr11.1172, Atru.chr4.2669, Atru.chr1.150, Atru.chr1.1446, Atru.chr1.1985

Glutamate deamination (5):
Atru.chr1.3631 Atru.chr1.3635 Atru.chr4.2980 Atru.chr6.1974 Atru.chr9.1209

Aspartate aminotransferase (7):
Atru.chr6.2765, Atru.chr7.2151, Atru.chr7.2152, Atru.chr7.2509, Atru.chr7.2508, Atru.chr8.2369, Atru.chr8.2371

MapMan bin: Nutrient uptake > nitrogen assimilation
Identifier: 25.1
Parent bin: Nutrient uptake
Child terms with annotated genes: Nutrient uptake > nitrogen assimilation > systemic nitrogen signalling (16); Nutrient uptake > nitrogen assimilation > nitrate uptake system (14); Nutrient uptake > nitrogen assimilation > nitrate assimilation (3); Nutrient uptake > nitrogen assimilation > ammonium assimilation (5); Nutrient uptake > nitrogen assimilation > glutamate deamination (5); Nutrient uptake > nitrogen assimilation > aspartate aminotransferase (7)
